Organism: Halococcus salifodinae DSM 8989. Proteins placed by automatic annotation (unreviewed entries).

Member: 2-phospho-L-lactate guanylyltransferase (EC 2.7.7.68). Genes: cofC (C450_01809, M0NBW7)
  (2S)-2-phospholactate + GTP + H(+) = (2S)-lactyl-2-diphospho-5'-guanosine + diphosphate [RHEA:63424]
Member: 2-phospho-L-lactate transferase (EC 2.7.8.28). Genes: cofD (C450_13472, M0MYL0)
  (2S)-lactyl-2-diphospho-5'-guanosine + 7,8-didemethyl-8-hydroxy-5-deazariboflavin = oxidized coenzyme F420-0 + GMP + H(+) [RHEA:63444]

Pathway: coenzyme F420 biosynthesis (cofactor biosynthesis) in Halococcus salifodinae DSM 8989.
